Organism: Canis lupus familiaris
Source: Rat Genome Database Pathway Ontology annotations
Evidence codes: ISO sequence orthology

Genes annotated directly: ISO from SMPDB (25):
AKR1C3 ALOX12 ALOX12B ALOX15 ALOX15B ALOX5 CYP2B6 CYP2E1 CYP2J2 CYP2U1 EPHX2 GGT1 GPX1 LOC484867 LOC610164 LTA4H LTC4S PLA2G4B PRXL2B PTGDS PTGES PTGIS PTGS1 PTGS2 TBXAS1

Pathway: etodolac pharmacodynamics pathway
The pathway of etodolac-target interaction and of the biochemical or physiological responses to drug. The drug is a cyclooxygenase (COX) inhibitor with a preference for COX-2 enzyme. Genetic variations can cause differences in the response of the organism to the drug.
Identifier: PW:0002042
Parent terms: is a etodolac drug pathway
